Organism: Actinoplanes octamycinicus. Proteins placed by automatic annotation (unreviewed entries).

Sub-pathway: sirohydrochlorin from precorrin-2
Step 1 of 1: precorrin-2 dehydrogenase (EC 1.3.1.76). Genes: BJY16_002833 (A0A7W7GW33)
  precorrin-2 + NAD(+) = sirohydrochlorin + NADH + 2 H(+) [RHEA:15613]

Pathway: siroheme biosynthesis (porphyrin-containing compound metabolism) in Actinoplanes octamycinicus.
